A KEGG organism pathway
Organism: Mucilaginibacter sediminis (Prokaryotes > Bacteria > Bacteroidota > Mucilaginibacter)
Genes are placed on KEGG's reference pathway by orthology. The organism may not use every step.
Only part of this genome's gene assignments is listed here.

Genes
- ffs (ACFGVS_04070): signal recognition particle 4.5S RNA [K01983]
- ftsY (ACFGVS_24040): fused signal recognition particle receptor [K03110]

This pathway is Protein export - Mucilaginibacter sediminis.
KEGG pathway msew03060
Class: Genetic Information Processing > Folding, sorting and degradation

The protein export is the active transport of proteins from the cytoplasm to the exterior of the cell, or to the periplasmic compartment in Gram-negative bacteria. The sec dependent pathway is the general protein export system that transports newly synthesized proteins into or across the cell membrane. The translocation channel is formed from a conserved trimeric membrane protein complex, called the Sec61/SecY complex. The twin-arginine translocation (Tat) pathway is another protein transport system that transports folded proteins in bacteria, archaea, and chloroplasts. Many Tat systems comprise three functionally different membrane proteins, TatA, TatB, and TatC, but TatA and TatE seem to have overlapping functions, with TatA having by far the more important role.
